5-phospho-alpha-D-ribose 1-diphosphate biosynthesis in Ectothiorhodosinus mongolicus

Class: Metabolic intermediate biosynthesis. Proteins placed by automatic annotation (unreviewed entries).

Sub-pathway: 5-phospho-alpha-D-ribose 1-diphosphate from D-ribose 5-phosphate (route I)
Step 1 of 1: ribose-phosphate diphosphokinase (EC 2.7.6.1). Genes: prs (SAMN05216526_1488, A0A1R3W1A6)
  D-ribose 5-phosphate + ATP = 5-phospho-alpha-D-ribose 1-diphosphate + AMP + H(+) [RHEA:15609]
